Redox homeostasis > thiol-based redox regulation > peroxiredoxin activities > type-2 peroxiredoxin (PrxII)
Calamus simplicifolius, MapMan bin assignment (PLAZA 5.0)

Identifier: 10.4.2.4
Parent bin: Redox homeostasis > thiol-based redox regulation > peroxiredoxin activities

Genes assigned to this bin (4):
CALSI_Maker00049322, CALSI_Maker00032443, CALSI_Maker00035507, CALSI_Maker00038080
